Organism: Lactococcus lactis subsp. lactis Il1403. Proteins placed by automatic annotation (unreviewed entries).

Sub-pathway: D-glyceraldehyde 3-phosphate and glycerone phosphate from D-tagatose 6-phosphate
Step 1 of 2: tagatose-6-phosphate kinase (EC 2.7.1.144). Genes: lacC (L0032, Q9CGY4)
  D-tagatofuranose 6-phosphate + ATP = D-tagatofuranose 1,6-bisphosphate + ADP + H(+) [RHEA:12420]

Pathway: D-tagatose 6-phosphate degradation (carbohydrate metabolism) in Lactococcus lactis subsp. lactis Il1403.
